Pathway: Alanine, aspartate and glutamate metabolism - Aerococcus mictus
KEGG pathway amit00250
Organism: Aerococcus mictus (Prokaryotes > Bacteria > Bacilli > Aerococcus)
Genes are placed on KEGG's reference pathway by orthology. The organism may not use every step.
Only part of this genome's gene assignments is listed here.
Class: Metabolism > Amino acid metabolism

Reactions:
* L-Glutamate <=> Ammonia + 2-Oxoglutarate. L-Glutamate + NADP+ + H2O <=> 2-Oxoglutarate + Ammonia + NADPH + H+ (R00248, EC 1.4.1.4). Catalysed by glutamate dehydrogenase (NADP+): gdhA (DBT49_0005355).
* L-Glutamate => L-Glutamine. ATP + L-Glutamate + Ammonia <=> ADP + Orthophosphate + L-Glutamine (R00253, EC 6.3.1.2). Catalysed by glutamine synthetase: glnA (DBT49_0002125).
* L-Glutamine => Ammonia + L-Glutamate. L-Glutamine + H2O <=> L-Glutamate + Ammonia (R00256, EC 3.5.1.2, 6.3.5.5). Catalysed by carbamoyl-phosphate synthase large subunit: carB (DBT49_0004640); carbamoyl-phosphate synthase small subunit: DBT49_0004635; phosphoribosylformylglycinamidine synthase subunit PurQ / glutaminase: purQ (DBT49_0005840).
* L-Glutamine => Carbamoyl phosphate. 2 ATP + L-Glutamine + HCO3- + H2O <=> 2 ADP + Orthophosphate + L-Glutamate + Carbamoyl phosphate (R00575, EC 6.3.5.5). Catalysed by carbamoyl-phosphate synthase large subunit: carB; carbamoyl-phosphate synthase small subunit: DBT49_0004635.
* L-Glutamine => D-Glucosamine 6-phosphate. L-Glutamine + D-Fructose 6-phosphate <=> L-Glutamate + D-Glucosamine 6-phosphate (R00768, EC 2.6.1.16). Catalysed by glutamine---fructose-6-phosphate transaminase (isomerizing): glmS (DBT49_0003060).
* L-Glutamine => 5-Phosphoribosylamine. 5-Phosphoribosylamine + Diphosphate + L-Glutamate <=> L-Glutamine + 5-Phospho-alpha-D-ribose 1-diphosphate + H2O (R01072, EC 2.4.2.14). Catalysed by amidophosphoribosyltransferase: purF (DBT49_0005830).
* Pyruvate => L-Alanine. L-Alanine + NAD+ + H2O <=> Pyruvate + Ammonia + NADH + H+ (R00396, EC 1.4.1.1). Catalysed by alanine dehydrogenase: ald (DBT49_0004365).
* L-Asparagine => L-Aspartate. L-Asparagine + H2O <=> L-Aspartate + Ammonia (R00485, EC 3.5.1.1). Catalysed by L-asparaginase: DBT49_0000100.
* L-Aspartate => N6-(1,2-Dicarboxyethyl)-AMP. GTP + IMP + L-Aspartate <=> GDP + Orthophosphate + N6-(1,2-Dicarboxyethyl)-AMP (R01135, EC 6.3.4.4). Catalysed by adenylosuccinate synthase: DBT49_0001150.
* N6-(1,2-Dicarboxyethyl)-AMP => Fumarate. N6-(1,2-Dicarboxyethyl)-AMP <=> Fumarate + AMP (R01083, EC 4.3.2.2). Catalysed by adenylosuccinate lyase: purB (DBT49_0001155), purB (DBT49_0005805).
* L-Aspartate => N-Carbamoyl-L-aspartate. Carbamoyl phosphate + L-Aspartate <=> Orthophosphate + N-Carbamoyl-L-aspartate (R01397, EC 2.1.3.2). Catalysed by aspartate carbamoyltransferase catalytic subunit: DBT49_0004645.
* L-Aspartate => N-(L-Arginino)succinate. ATP + L-Citrulline + L-Aspartate <=> AMP + Diphosphate + N-(L-Arginino)succinate (R01954, EC 6.3.4.5). Catalysed by argininosuccinate synthase: DBT49_0000200.
* N-(L-Arginino)succinate => Fumarate. N-(L-Arginino)succinate <=> Fumarate + L-Arginine (R01086, EC 4.3.2.1). Catalysed by argininosuccinate lyase: argH (DBT49_0001185).
